Organism: Rattus norvegicus (translated from human by orthology)
Evidence: text mining, prediction, high-throughput screens or automatic expansion of pathway diagrams; not curated as such by hand

Text-mined or predicted regulation:
- Phosphorylation at Ser267 by Gsk3b [KEA; PMID 17570479]; Mapk8 [KEA; PMID 17570479]

Target: Sugp2
Identifier: D3ZJH2